Pathway: O-Antigen nucleotide sugar biosynthesis - Paraburkholderia xenovorans LB400
KEGG pathway bxe00541
Organism: Paraburkholderia xenovorans LB400 (Prokaryotes > Bacteria > Betaproteobacteria > Paraburkholderia)
Projected from a reference pathway through KEGG orthologs, so not all of it need apply to this organism.
Class: Metabolism > Glycan biosynthesis and metabolism

[ADP-LDmanHep biosynthesis, sedoheptulose-7P => ADP-LDmanHep (module M00064, complete in this genome)]
1. Sedoheptulose 7-phosphate <=> D-glycero-beta-D-manno-Heptose 7-phosphate (R05645, EC 5.3.1.28). Catalysed by D-sedoheptulose 7-phosphate isomerase: Bxe_A4312.
2. D-glycero-beta-D-manno-Heptose 7-phosphate => D-glycero-beta-D-manno-Heptose 1,7-bisphosphate. ATP + D-glycero-beta-D-manno-Heptose 7-phosphate <=> ADP + D-glycero-beta-D-manno-Heptose 1,7-bisphosphate (R05646, EC 2.7.1.167). Catalysed by D-glycero-beta-D-manno-heptose-7-phosphate kinase: Bxe_A0987, Bxe_A3714.
3. D-glycero-beta-D-manno-Heptose 1,7-bisphosphate => D-glycero-beta-D-manno-Heptose 1-phosphate. D-glycero-beta-D-manno-Heptose 1,7-bisphosphate + H2O <=> D-glycero-beta-D-manno-Heptose 1-phosphate + Orthophosphate (R05647, EC 3.1.3.82). Catalysed by D-glycero-D-manno-heptose 1,7-bisphosphate phosphatase: Bxe_A4014.
4. D-glycero-beta-D-manno-Heptose 1-phosphate => ADP-D-glycero-beta-D-manno-heptose. ATP + D-glycero-beta-D-manno-Heptose 1-phosphate <=> Diphosphate + ADP-D-glycero-beta-D-manno-heptose (R05644, EC 2.7.7.70). Catalysed by D-glycero-beta-D-manno-heptose 1-phosphate adenylyltransferase: Bxe_A4229.
5. ADP-D-glycero-beta-D-manno-heptose <=> ADP-L-glycero-beta-D-manno-heptose (R05176, EC 5.1.3.20). Catalysed by ADP-L-glycero-D-manno-heptose 6-epimerase: Bxe_A0988.

[CMP-KDO biosynthesis, ribulose-5P => CMP-KDO (module M00063, complete in this genome)]
1. D-Ribulose 5-phosphate <=> D-Arabinose 5-phosphate. D-Arabinose 5-phosphate <=> D-Ribulose 5-phosphate (R01530, EC 5.3.1.13). Catalysed by arabinose-5-phosphate isomerase: Bxe_A4117.
2. D-Arabinose 5-phosphate => 3-Deoxy-D-manno-octulosonate 8-phosphate. 3-Deoxy-D-manno-octulosonate 8-phosphate + Orthophosphate <=> Phosphoenolpyruvate + D-Arabinose 5-phosphate + H2O (R03254, EC 2.5.1.55). Catalysed by 2-dehydro-3-deoxyphosphooctonate aldolase (KDO 8-P synthase): Bxe_A1572.
3. 3-Deoxy-D-manno-octulosonate 8-phosphate => 3-Deoxy-D-manno-octulosonate. 3-Deoxy-D-manno-octulosonate 8-phosphate + H2O <=> 3-Deoxy-D-manno-octulosonate + Orthophosphate (R03350, EC 3.1.3.45). Catalysed by 3-deoxy-D-manno-octulosonate 8-phosphate phosphatase (KDO 8-P phosphatase): Bxe_A4118.
4. 3-Deoxy-D-manno-octulosonate => CMP-3-deoxy-D-manno-octulosonate. CTP + 3-Deoxy-D-manno-octulosonate <=> Diphosphate + CMP-3-deoxy-D-manno-octulosonate (R03351, EC 2.7.7.38). Catalysed by 3-deoxy-manno-octulosonate cytidylyltransferase (CMP-KDO synthetase): Bxe_A0764.

[dTDP-L-Rha biosynthesis, Glc-1P => dTDP-L-Rha (module M00793, complete in this genome)]
1. D-Glucose 1-phosphate => dTDP-glucose. dTTP + D-Glucose 1-phosphate <=> Diphosphate + dTDP-glucose (R02328, EC 2.7.7.24). Catalysed by glucose-1-phosphate thymidylyltransferase: Bxe_A3726, Bxe_A3801, Bxe_B1715.
2. dTDP-glucose => dTDP-4-oxo-6-deoxy-D-glucose. dTDP-glucose <=> dTDP-4-oxo-6-deoxy-D-glucose + H2O (R06513, EC 4.2.1.46). Catalysed by dTDP-glucose 4,6-dehydratase: Bxe_A3727, Bxe_A3803, Bxe_B1714.
3. dTDP-4-oxo-6-deoxy-D-glucose <=> dTDP-4-dehydro-beta-L-rhamnose (R06514, EC 5.1.3.13). Catalysed by dTDP-4-dehydrorhamnose 3,5-epimerase: Bxe_A2982, Bxe_A3800, Bxe_B1735, Bxe_C1092.
4. dTDP-4-dehydro-beta-L-rhamnose => dTDP-L-rhamnose. dTDP-L-rhamnose + NADP+ <=> dTDP-4-dehydro-beta-L-rhamnose + NADPH + H+ (R02777, EC 1.1.1.133). Catalysed by dTDP-4-dehydrorhamnose reductase: Bxe_A3163, Bxe_A3802.

[dTDP-Qui4NAc biosynthesis, Glc-1P => dTDP-Qui4NAc (module M01026, complete in this genome)]
1. D-Glucose 1-phosphate => dTDP-glucose. Reaction R02328 (Bxe_A3726, Bxe_A3801, Bxe_B1715), as in step 1 of module M00793.
2. dTDP-glucose => dTDP-4-oxo-6-deoxy-D-glucose. Reaction R06513 (Bxe_A3727, Bxe_A3803, Bxe_B1714), as in step 2 of module M00793.
3. dTDP-4-oxo-6-deoxy-D-glucose => dTDP-4-amino-4,6-dideoxy-D-glucose. dTDP-4-amino-4,6-dideoxy-D-glucose + 2-Oxoglutarate <=> dTDP-4-oxo-6-deoxy-D-glucose + L-Glutamate (R02773, EC 2.6.1.33). Catalysed by dTDP-4-amino-4,6-dideoxy-D-glucose transaminase: Bxe_A0099, Bxe_A3719.
4. dTDP-4-amino-4,6-dideoxy-D-glucose => dTDP-4-acetamido-4,6-dideoxy-D-glucose. Acetyl-CoA + dTDP-4-amino-4,6-dideoxy-D-glucose <=> CoA + dTDP-4-acetamido-4,6-dideoxy-D-glucose (R10174, EC 2.3.1.209). Catalysed by dTDP-4-amino-4,6-dideoxy-D-glucose acyltransferase: Bxe_A2414.

[GDP-6-deoxy-Tal biosynthesis, GDP-Man => GDP-6-deoxy-Tal (module M01019, complete in this genome)]
1. GDP-mannose => GDP-4-dehydro-6-deoxy-D-mannose. GDP-mannose <=> GDP-4-dehydro-6-deoxy-D-mannose + H2O (R00888, EC 4.2.1.47). Catalysed by GDPmannose 4,6-dehydratase: Bxe_A2234, Bxe_A3863, Bxe_C1085.
2. GDP-4-dehydro-6-deoxy-D-mannose => GDP-6-deoxy-D-talose. GDP-6-deoxy-D-talose + NAD+ <=> GDP-4-dehydro-6-deoxy-D-mannose + NADH + H+ (R03396, EC 1.1.1.135). Catalysed by GDP-6-deoxy-D-talose 4-dehydrogenase: Bxe_A3804. Alternatively: GDP-6-deoxy-D-talose + NADP+ <=> GDP-4-dehydro-6-deoxy-D-mannose + NADPH + H+ (R03398, EC 1.1.1.135). Catalysed by GDP-6-deoxy-D-talose 4-dehydrogenase: Bxe_A3804.

[UDP-ManNAcA biosynthesis, UDP-GlcNAc => UDP-ManNAcA (module M01014, complete in this genome)]
1. UDP-N-acetyl-alpha-D-glucosamine <=> UDP-N-acetyl-D-mannosamine (R00420, EC 5.1.3.14). Catalysed by UDP-N-acetylglucosamine 2-epimerase (non-hydrolysing): Bxe_A3733, Bxe_B0648.
2. UDP-N-acetyl-D-mannosamine => UDP-N-acetyl-D-mannosaminouronate. UDP-N-acetyl-D-mannosamine + 2 NAD+ + H2O <=> UDP-N-acetyl-D-mannosaminouronate + 2 NADH + 2 H+ (R03317, EC 1.1.1.336). Catalysed by UDP-N-acetyl-D-mannosaminuronic acid dehydrogenase: Bxe_B0506, Bxe_B2254.

[Und-P-alpha-L-Ara4N biosynthesis, UDP-Glc => UDP-L-Ara4FN => Und-P-alpha-L-Ara4N (module M00761, partly present)]
1. UDP-glucose => UDP-glucuronate. UDP-glucose + H2O + 2 NAD+ <=> UDP-glucuronate + 2 NADH + 2 H+ (R00286, EC 1.1.1.22). Catalysed by UDPglucose 6-dehydrogenase: Bxe_A0986, Bxe_A2245, Bxe_C1072.
2. UDP-glucuronate => UDP-L-Ara4O. Reaction R07658. No gene is listed for this step.
3. UDP-L-Ara4O => UDP-L-Ara4N. Reaction R07659. No gene is listed for this step.
4. UDP-L-Ara4N => UDP-L-Ara4FN. Reaction R07660. No gene is listed for this step.
5. UDP-L-Ara4FN => Undecaprenyl phosphate alpha-L-Ara4FN. UDP-L-Ara4FN + di-trans,poly-cis-Undecaprenyl phosphate <=> Undecaprenyl phosphate alpha-L-Ara4FN + UDP (R07661, EC 2.4.2.53). Catalysed by undecaprenyl-phosphate 4-deoxy-4-formamido-L-arabinose transferase: Bxe_A2387.
6. Undecaprenyl phosphate alpha-L-Ara4FN => Undecaprenyl phosphate alpha-L-Ara4N. Undecaprenyl phosphate alpha-L-Ara4FN + H2O <=> Undecaprenyl phosphate alpha-L-Ara4N + Formate (R07662, EC 3.5.1.-). Catalysed by undecaprenyl phosphate-alpha-L-ara4FN deformylase: Bxe_A2390.

[GDP-DDmanHep biosynthesis, sedoheptulose-7P => GDP-DDmanHep (module M01028, partly present)]
1. Sedoheptulose 7-phosphate <=> D-glycero-alpha-D-manno-Heptose 7-phosphate (R09769, EC 5.3.1.28). Catalysed by D-sedoheptulose 7-phosphate isomerase: Bxe_A4312.
2. D-glycero-alpha-D-manno-Heptose 7-phosphate => D-glycero-alpha-D-manno-Heptose 1,7-bisphosphate. Reaction R09770. No gene is listed for this step.
3. D-glycero-alpha-D-manno-Heptose 1,7-bisphosphate => D-glycero-alpha-D-manno-Heptose 1-phosphate. D-glycero-alpha-D-manno-Heptose 1,7-bisphosphate + H2O <=> D-glycero-alpha-D-manno-Heptose 1-phosphate + Orthophosphate (R09771, EC 3.1.3.83). Catalysed by D-glycero-D-manno-heptose 1,7-bisphosphate phosphatase: Bxe_A4014.
4. D-glycero-alpha-D-manno-Heptose 1-phosphate => GDP-D-glycero-alpha-D-manno-heptose. Reaction R09772. No gene is listed for this step.

[Further reactions]
* CDP-4-dehydro-6-deoxy-D-glucose => CDP-4-dehydro-3,6-dideoxy-D-glucose. CDP-4-dehydro-3,6-dideoxy-D-glucose + NAD+ + H2O <=> CDP-4-dehydro-6-deoxy-D-glucose + NADH + H+ (R03391, EC 1.17.1.1). Catalysed by CDP-4-dehydro-6-deoxyglucose reductase, E3: Bxe_A0829, Bxe_A1828, Bxe_B2749.
* CDP-4-dehydro-6-deoxy-D-glucose => CDP-4-dehydro-3,6-dideoxy-D-glucose. CDP-4-dehydro-3,6-dideoxy-D-glucose + NADP+ + H2O <=> CDP-4-dehydro-6-deoxy-D-glucose + NADPH + H+ (R03392, EC 1.17.1.1). Catalysed by CDP-4-dehydro-6-deoxyglucose reductase, E3: Bxe_A0829, Bxe_A1828, Bxe_B2749.
* GDP-4-dehydro-6-deoxy-D-mannose => GDP-L-fucose. GDP-L-fucose + NADP+ <=> GDP-4-dehydro-6-deoxy-D-mannose + NADPH + H+ (R05692, EC 1.1.1.271). Catalysed by GDP-L-fucose synthase: Bxe_A3862, Bxe_C1084.
* D-Mannose 1-phosphate <=> GDP-mannose. GTP + D-Mannose 1-phosphate <=> Diphosphate + GDP-mannose (R00885, EC 2.7.7.13). Catalysed by mannose-1-phosphate guanylyltransferase / mannose-6-phosphate isomerase: Bxe_A2248, Bxe_A2514, Bxe_A3867, Bxe_B1730, Bxe_C1090.
* D-Glucose 1-phosphate <=> UDP-glucose. UTP + D-Glucose 1-phosphate <=> Diphosphate + UDP-glucose (R00289, EC 2.7.7.9). Catalysed by UTP--glucose-1-phosphate uridylyltransferase: Bxe_A1334, Bxe_A2225, Bxe_B1737, Bxe_C1095.
* N-Acetyl-alpha-D-glucosamine 1-phosphate => UDP-N-acetyl-alpha-D-glucosamine. UTP + N-Acetyl-alpha-D-glucosamine 1-phosphate <=> Diphosphate + UDP-N-acetyl-alpha-D-glucosamine (R00416, EC 2.7.7.23). Catalysed by bifunctional UDP-N-acetylglucosamine pyrophosphorylase / glucosamine-1-phosphate N-acetyltransferase: Bxe_A0207.

[Compounds on the reference map, across all species]
UDP-glucose; UDP-N-acetyl-alpha-D-glucosamine; GDP-mannose; D-Glucose 1-phosphate; CMP-N-acetylneuraminate; UDP-glucuronate; D-Ribulose 5-phosphate; UDP-N-acetyl-D-galactosamine; N-Acetylneuraminate; D-Mannose 6-phosphate; GDP-L-fucose; CDP-glucose; D-Mannose 1-phosphate; N-Acetyl-D-mannosamine; dTDP-4-dehydro-beta-L-rhamnose; dTDP-glucose; Ferricytochrome b5; Ferrocytochrome b5; D-Arabinose 5-phosphate; UDP-N-acetyl-D-mannosamine; 3-Deoxy-D-manno-octulosonate; CDP-4-dehydro-6-deoxy-D-glucose; GDP-4-dehydro-6-deoxy-D-mannose; CDP-abequose; UDP-L-rhamnose; UDP-L-iduronate; GDP-6-deoxy-D-talose; GDP-6-deoxy-D-mannose; dTDP-6-deoxy-beta-L-talose; dTDP-L-rhamnose; N-Glycoloyl-neuraminate; CDP-3,6-dideoxy-D-glucose; CDP-3,6-dideoxy-D-mannose; CMP-N-glycoloylneuraminate; UDP-4-dehydro-6-deoxy-D-glucose; CMP-3-deoxy-D-manno-octulosonate; N-Acetyl-D-mannosamine 6-phosphate; dTDP-4-amino-4,6-dideoxy-D-glucose; CDP-4-dehydro-3,6-dideoxy-D-glucose; dTDP-4-amino-4,6-dideoxy-D-galactose; 3-Deoxy-D-manno-octulosonate 8-phosphate; N-Acetyl-alpha-D-glucosamine 1-phosphate; UDP-N-acetyl-2-amino-2-deoxy-D-glucuronate; UDP-2-acetamido-4-dehydro-2,6-dideoxyglucose; UDP-2-acetamido-4-amino-2,4,6-trideoxy-alpha-D-glucose; Sedoheptulose 7-phosphate; dTDP-4-acetamido-4,6-dideoxy-D-glucose; UDP-N-acetyl-D-mannosaminouronate; N-Acetylneuraminate 9-phosphate; ADP-D-glycero-beta-D-manno-heptose; ADP-L-glycero-beta-D-manno-heptose; dTDP-D-fucose; D-glycero-beta-D-manno-Heptose 7-phosphate; D-glycero-beta-D-manno-Heptose 1-phosphate; D-glycero-beta-D-manno-Heptose 1,7-bisphosphate; dTDP-4-oxo-6-deoxy-D-glucose; dTDP-3-oxo-6-deoxy-D-glucose; dTDP-3-amino-3,6-dideoxy-D-glucose; UDP-N-acetyl-D-galactosaminuronic acid; UDP-L-Ara4N; UDP-L-Ara4FN; UDP-L-Ara4O; Undecaprenyl phosphate alpha-L-Ara4FN; Undecaprenyl phosphate alpha-L-Ara4N; CDP-4-dehydro-3,6-dideoxy-D-glucose epimer; CDP-ascarylose; UDP-4-keto-rhamnose; UDP-2,3-diacetamido-2,3-dideoxy-alpha-D-glucuronate; UDP-2,3-diacetamido-2,3-dideoxy-alpha-D-mannuronate; UDP-2-acetamido-2,6-dideoxy-beta-L-arabino-hexos-4-ulose; D-glycero-alpha-D-manno-Heptose 7-phosphate; D-glycero-alpha-D-manno-Heptose 1,7-bisphosphate; D-glycero-alpha-D-manno-Heptose 1-phosphate; GDP-D-glycero-alpha-D-manno-heptose; dTDP-3-amino-3,6-dideoxy-alpha-D-galactopyranose; dTDP-3-dehydro-6-deoxy-alpha-D-galactopyranose; UDP-4-amino-4,6-dideoxy-N-acetyl-beta-L-altrosamine; UDP-2,4-bis(acetamido)-2,4,6-trideoxy-beta-L-altropyranose; 2,4-Bis(acetamido)-2,4,6-trideoxy-beta-L-altropyranose; Pseudaminic acid; CMP-pseudaminic acid; dTDP-3-acetamido-3,6-dideoxy-alpha-D-galactopyranose; UDP-N,N'-diacetylbacillosamine; UDP-2-acetamido-3-amino-2,3-dideoxy-alpha-D-glucuronate; UDP-2-acetamido-2-deoxy-alpha-D-ribo-hex-3-uluronate; dTDP-4-acetamido-4,6-dideoxy-alpha-D-galactose; N,N'-Diacetyllegionaminate; CMP-N,N'-diacetyllegionaminate; 2,4-Diacetamido-2,4,6-trideoxy-D-mannopyranose; GDP-4-dehydro-3,6-dideoxy-alpha-D-mannose; GDP-beta-L-colitose; GDP-4-amino-4,6-dideoxy-alpha-D-mannose; GDP-4-acetamido-4,6-dideoxy-alpha-D-mannose; dTDP-alpha-D-fucofuranose; UDP-2-acetamido-2,6-dideoxy-beta-L-talose; UDP-2-acetamido-2,6-dideoxy-beta-L-lyxo-4-hexulose; UDP-N-acetyl-beta-L-fucosamine; 3-Deoxy-D-glycero-D-galacto-non-2-ulopyranosonate; 3-Deoxy-D-glycero-D-galacto-non-2-ulopyranosonate 9-phosphate; CMP-3-deoxy-D-glycero-D-galacto-non-2-ulopyranosonate; UDP-2-acetamido-2-deoxy-alpha-D-galacturonamide; UDP-2,3-dideoxy-2-acetamido-3-acetamidino-alpha-D-mannuronic acid; UDP-2-acetamido-4-(D-alanylamino)-2,4,6-trideoxy-alpha-D-glucopyranose; UDP-2-acetamido-4-(D-alanylamino)-2,4,6-trideoxy-alpha-D-mannopyranose; 2-Acetamido-4-(D-alanylamino)-2,4,6-trideoxy-D-mannopyranose; 5-N-Acetyl-7-N-(D-alanyl)-legionaminic acid; CMP-5-N-acetyl-7-N-(D-alanyl)-legionaminic acid; UDP-2,4-diacetamido-2,4,6-trideoxy-beta-L-idose; UDP-2,4-diacetamido-2,4,6-trideoxy-beta-L-gulose; 2,4-Diacetamido-2,4,6-trideoxy-beta-L-gulose; 5,7-Diacetamido-3,5,7,9-tetradeoxy-L-glycero-D-galacto-non-2-ulosonic acid; CMP-5,7-diacetamido-3,5,7,9-tetradeoxy-L-glycero-D-galacto-non-2-ulosonic acid; dTDP-3-acetamido-3,6-dideoxy-alpha-D-glucose; UDP-2-acetamido-2,6-dideoxy-alpha-D-galactose; UDP-2-acetamido-2,6-dideoxy-alpha-D-glucose; UDP-2,6-dideoxy-2-acetamidino-beta-L-galactose; UDP-4-amino-4,6-dideoxy-N-acetyl-beta-L-idosamine; GDP-N-formyl-alpha-D-perosamine; UDP-2-acetamido-4-amino-2,4,6-trideoxy-D-galactose; UDP-2-acetamido-2-deoxy-L-altruronic acid; UDP-N-acetyl-alpha-D-xylosamine; UDP-yelosamine

[Modules complete in this genome]
* CMP-KDO biosynthesis, ribulose-5P => CMP-KDO (M00063)
* ADP-LDmanHep biosynthesis, sedoheptulose-7P => ADP-LDmanHep (M00064)
* dTDP-L-Rha biosynthesis, Glc-1P => dTDP-L-Rha (M00793)
* GDP-L-Fuc biosynthesis, GDP-Man => GDP-L-Fuc (M01016)
* UDP-ManNAcA biosynthesis, UDP-GlcNAc => UDP-ManNAcA (M01014)
* GDP-6-deoxy-Tal biosynthesis, GDP-Man => GDP-6-deoxy-Tal (M01019)
* dTDP-Qui4NAc biosynthesis, Glc-1P => dTDP-Qui4NAc (M01026)

[Related pathways]
* Pentose phosphate pathway; Fructose and mannose metabolism; Amino sugar and nucleotide sugar metabolism; Lipopolysaccharide biosynthesis
